# Vesicle trafficking > post-Golgi trafficking > clathrin coated vesicle (CCV) machinery > AP-5 cargo adaptor complex > medium subunit mu (AP5M)

Organism: Spirodela polyrhiza
Source: MapMan bin assignment (PLAZA 5.0)

Genes assigned to this bin (1):
- Spipo27G0017000

Identifier: 22.3.1.6.3
Parent bin: Vesicle trafficking > post-Golgi trafficking > clathrin coated vesicle (CCV) machinery > AP-5 cargo adaptor complex
